Pathway: Cysteine and methionine metabolism - Neoehrlichia mikurensis
KEGG pathway nmik00270
Organism: Neoehrlichia mikurensis (Prokaryotes > Bacteria > Alphaproteobacteria > Neoehrlichia)
Projected from a reference pathway through KEGG orthologs, so not all of it need apply to this organism.
Class: Metabolism > Amino acid metabolism

Cysteine and methionine are sulfur-containing amino acids. Cysteine is synthesized from serine through different pathways in different organism groups. In bacteria and plants, cysteine is converted from serine (via acetylserine) by transfer of hydrogen sulfide. In animals, methionine-derived homocysteine is used as sulfur source and its condensation product with serine (cystathionine) is converted to cysteine. Cysteine is metabolized to pyruvate in multiple routes. Methionine is an essential amino acid, which animals cannot synthesize. In bacteria and plants, methionine is synthesized from aspartate. S-Adenosylmethionine (SAM), synthesized from methionine and ATP, is a methyl group donor in many important transfer reactions including DNA methylation for regulation of gene expression. SAM may also be used to regenerate methionine in the methionine salvage pathway.

Reactions:
L-Methionine => S-Adenosyl-L-methionine. Orthophosphate + Diphosphate + S-Adenosyl-L-methionine <=> ATP + L-Methionine + H2O (R00177, EC 2.5.1.6). Catalysed by S-adenosylmethionine synthetase: metK (LUA81_01940).
L-Aspartate => 4-Phospho-L-aspartate. ATP + L-Aspartate <=> ADP + 4-Phospho-L-aspartate (R00480, EC 2.7.2.4). Catalysed by aspartate kinase: LUA81_01230.
4-Phospho-L-aspartate => L-Aspartate 4-semialdehyde. L-Aspartate 4-semialdehyde + Orthophosphate + NADP+ <=> 4-Phospho-L-aspartate + NADPH + H+ (R02291, EC 1.2.1.11). Catalysed by aspartate-semialdehyde dehydrogenase: LUA81_01930.
L-Cystathionine => L-Homocysteine. L-Cystathionine + H2O <=> L-Homocysteine + Ammonia + Pyruvate (R01286, EC 4.4.1.13). Catalysed by cysteine-S-conjugate beta-lyase: LUA81_03050.
(S)-2-Aminobutanoate => gamma-L-Glutamyl-L-2-aminobutyrate. ATP + L-Glutamate + (S)-2-Aminobutanoate <=> ADP + Orthophosphate + gamma-L-Glutamyl-L-2-aminobutyrate (R10993, EC 6.3.2.2). Catalysed by glutamate---cysteine ligase: gshA (LUA81_02310).
L-Cysteine <=> Pyruvate. L-Cysteine + H2O <=> Hydrogen sulfide + Pyruvate + Ammonia (R00782, EC 4.4.1.13). Catalysed by cysteine-S-conjugate beta-lyase: LUA81_03050.
3-Sulfino-L-alanine => 3-Sulfinylpyruvate. 3-Sulfino-L-alanine + 2-Oxoglutarate <=> 3-Sulfinylpyruvate + L-Glutamate (R02619, EC 2.6.1.1). Catalysed by aspartate aminotransferase: LUA81_03900.
L-Cysteine <=> Mercaptopyruvate. L-Cysteine + 2-Oxoglutarate <=> Mercaptopyruvate + Glutamate (R00896, EC 2.6.1.1). Catalysed by aspartate aminotransferase: LUA81_03900.
L-Cysteate <=> 3-Sulfopyruvate. L-Cysteate + 2-Oxoglutarate <=> 3-Sulfopyruvate + L-Glutamate (R02433, EC 2.6.1.1). Catalysed by aspartate aminotransferase: LUA81_03900.
L-Cystine => Thiocysteine. L-Cystine + H2O <=> Pyruvate + Ammonia + Thiocysteine (R02408, EC 4.4.1.13). Catalysed by cysteine-S-conjugate beta-lyase: LUA81_03050.
(2R)-3-Sulfolactate <=> 3-Sulfopyruvate. (2R)-3-Sulfolactate + NAD+ <=> 3-Sulfopyruvate + NADH + H+ (R07136, EC 1.1.1.37). Catalysed by malate dehydrogenase: mdh (LUA81_04370).
